A KEGG organism pathway
Organism: Mariprofundus ferrinatatus (Prokaryotes > Bacteria > other Pseudomonadota > Mariprofundus)
Projected from a reference pathway through KEGG orthologs, so not all of it need apply to this organism.

Reaction sequence 1:
1. IMP => Xanthosine 5'-phosphate. IMP + NAD+ + H2O <=> Xanthosine 5'-phosphate + NADH + H+ (R01130, EC 1.1.1.205). Catalysed by IMP dehydrogenase: Ga0123462_0502.
2. Xanthosine 5'-phosphate => GMP. ATP + Xanthosine 5'-phosphate + Ammonia <=> AMP + Diphosphate + GMP (R01230, EC 6.3.5.2). Catalysed by GMP synthase (glutamine-hydrolysing): Ga0123462_0503. Alternatively: ATP + Xanthosine 5'-phosphate + L-Glutamine + H2O <=> AMP + Diphosphate + GMP + L-Glutamate (R01231, EC 6.3.5.2). Catalysed by GMP synthase (glutamine-hydrolysing): Ga0123462_0503.
3. GMP <=> GDP. ATP + GMP <=> ADP + GDP (R00332, EC 2.7.4.8). Catalysed by guanylate kinase: Ga0123462_1212.
4. GDP <=> GTP. ATP + GDP <=> ADP + GTP (R00330, EC 2.7.4.6). Catalysed by nucleoside-diphosphate kinase: Ga0123462_1024.

Reaction sequence 2:
1. IMP => N6-(1,2-Dicarboxyethyl)-AMP. GTP + IMP + L-Aspartate <=> GDP + Orthophosphate + N6-(1,2-Dicarboxyethyl)-AMP (R01135, EC 6.3.4.4). Catalysed by adenylosuccinate synthase: Ga0123462_1161.
2. N6-(1,2-Dicarboxyethyl)-AMP => AMP. N6-(1,2-Dicarboxyethyl)-AMP <=> Fumarate + AMP (R01083, EC 4.3.2.2). Catalysed by adenylosuccinate lyase: Ga0123462_0524.
3. AMP <=> ADP. ATP + AMP <=> 2 ADP (R00127, EC 2.7.4.3). Catalysed by adenylate kinase: Ga0123462_1916.
4. ADP <=> ATP. ATP + NDP <=> ADP + Nucleoside triphosphate (R00331, EC 2.7.4.6). Catalysed by nucleoside-diphosphate kinase: Ga0123462_1024.

Reaction sequence 3 (genes listed for only part of it):
1. 5-Phospho-alpha-D-ribose 1-diphosphate + L-Glutamine => 5-Phosphoribosylamine. 5-Phosphoribosylamine + Diphosphate + L-Glutamate <=> L-Glutamine + 5-Phospho-alpha-D-ribose 1-diphosphate + H2O (R01072, EC 2.4.2.14). Catalysed by amidophosphoribosyltransferase: Ga0123462_1569.
2. 5-Phosphoribosylamine => 5'-Phosphoribosylglycinamide. ATP + 5-Phosphoribosylamine + Glycine <=> ADP + Orthophosphate + 5'-Phosphoribosylglycinamide (R04144, EC 6.3.4.13). Catalysed by phosphoribosylamine---glycine ligase: Ga0123462_0041.
3. 5'-Phosphoribosylglycinamide => 5'-Phosphoribosyl-N-formylglycinamide. 10-Formyltetrahydrofolate + 5'-Phosphoribosylglycinamide <=> Tetrahydrofolate + 5'-Phosphoribosyl-N-formylglycinamide (R04325, EC 2.1.2.2). Catalysed by phosphoribosylglycinamide formyltransferase 1: Ga0123462_0006. Alternatively: Formate + ATP + 5'-Phosphoribosylglycinamide <=> ADP + Orthophosphate + 5'-Phosphoribosyl-N-formylglycinamide (R06974, EC 6.3.1.21). Catalysed by phosphoribosylglycinamide formyltransferase 2: Ga0123462_1605.
4. 5'-Phosphoribosyl-N-formylglycinamide => 2-(Formamido)-N1-(5'-phosphoribosyl)acetamidine. ATP + 5'-Phosphoribosyl-N-formylglycinamide + L-Glutamine + H2O <=> ADP + Orthophosphate + 2-(Formamido)-N1-(5'-phosphoribosyl)acetamidine + L-Glutamate (R04463, EC 6.3.5.3). Catalysed by phosphoribosylformylglycinamidine synthase: Ga0123462_0444.
5. 2-(Formamido)-N1-(5'-phosphoribosyl)acetamidine => Aminoimidazole ribotide. ATP + 2-(Formamido)-N1-(5'-phosphoribosyl)acetamidine <=> ADP + Orthophosphate + Aminoimidazole ribotide (R04208, EC 6.3.3.1). Catalysed by phosphoribosylformylglycinamidine cyclo-ligase: Ga0123462_0005.
6. Aminoimidazole ribotide => 5-Carboxyamino-1-(5-phospho-D-ribosyl)imidazole. Reaction R07404. No gene is listed for this step.
7. 5-Carboxyamino-1-(5-phospho-D-ribosyl)imidazole <=> 1-(5-Phospho-D-ribosyl)-5-amino-4-imidazolecarboxylate (R07405, EC 5.4.99.18). Catalysed by 5-(carboxyamino)imidazole ribonucleotide mutase: Ga0123462_0042.
8. 1-(5-Phospho-D-ribosyl)-5-amino-4-imidazolecarboxylate <=> 1-(5'-Phosphoribosyl)-5-amino-4-(N-succinocarboxamide)-imidazole. ATP + 1-(5-Phospho-D-ribosyl)-5-amino-4-imidazolecarboxylate + L-Aspartate <=> ADP + Orthophosphate + 1-(5'-Phosphoribosyl)-5-amino-4-(N-succinocarboxamide)-imidazole (R04591, EC 6.3.2.6). Catalysed by phosphoribosylaminoimidazole-succinocarboxamide synthase: Ga0123462_2223.
9. 1-(5'-Phosphoribosyl)-5-amino-4-(N-succinocarboxamide)-imidazole <=> 1-(5'-Phosphoribosyl)-5-amino-4-imidazolecarboxamide. 1-(5'-Phosphoribosyl)-5-amino-4-(N-succinocarboxamide)-imidazole <=> Fumarate + 1-(5'-Phosphoribosyl)-5-amino-4-imidazolecarboxamide (R04559, EC 4.3.2.2). Catalysed by adenylosuccinate lyase: Ga0123462_0524.
10. 1-(5'-Phosphoribosyl)-5-amino-4-imidazolecarboxamide => 1-(5'-Phosphoribosyl)-5-formamido-4-imidazolecarboxamide. 10-Formyltetrahydrofolate + 1-(5'-Phosphoribosyl)-5-amino-4-imidazolecarboxamide <=> Tetrahydrofolate + 1-(5'-Phosphoribosyl)-5-formamido-4-imidazolecarboxamide (R04560, EC 2.1.2.3). Catalysed by phosphoribosylaminoimidazolecarboxamide formyltransferase / IMP cyclohydrolase: Ga0123462_0040.
11. 1-(5'-Phosphoribosyl)-5-formamido-4-imidazolecarboxamide <=> IMP. IMP + H2O <=> 1-(5'-Phosphoribosyl)-5-formamido-4-imidazolecarboxamide (R01127, EC 3.5.4.10). Catalysed by phosphoribosylaminoimidazolecarboxamide formyltransferase / IMP cyclohydrolase: Ga0123462_0040.

Reaction sequence 4:
1. ADP => dADP. dADP + Thioredoxin disulfide + H2O <=> Thioredoxin + ADP (R02017, EC 1.17.4.1). Catalysed by ribonucleoside-diphosphate reductase alpha chain: Ga0123462_0150.
2. dADP <=> dATP. ATP + dADP <=> ADP + dATP (R01137, EC 2.7.4.6). Catalysed by nucleoside-diphosphate kinase: Ga0123462_1024.
3. New starting compound: GDP => dGDP. dGDP + Thioredoxin disulfide + H2O <=> GDP + Thioredoxin (R02019, EC 1.17.4.1). Catalysed by ribonucleoside-diphosphate reductase alpha chain: Ga0123462_0150.
4. dGDP <=> dGTP. ATP + dGDP <=> ADP + dGTP (R01857, EC 2.7.4.6). Catalysed by nucleoside-diphosphate kinase: Ga0123462_1024.
5. New starting compound: CDP => dCDP. dCDP + Thioredoxin disulfide + H2O <=> Thioredoxin + CDP (R02024, EC 1.17.4.1). Catalysed by ribonucleoside-diphosphate reductase alpha chain: Ga0123462_0150.
6. dCDP => dCTP. ATP + dCDP <=> ADP + dCTP (R02326, EC 2.7.4.6). Catalysed by nucleoside-diphosphate kinase: Ga0123462_1024.
7. New starting compound: UDP => dUDP. dUDP + Thioredoxin disulfide + H2O <=> Thioredoxin + UDP (R02018, EC 1.17.4.1). Catalysed by ribonucleoside-diphosphate reductase alpha chain: Ga0123462_0150.
8. dUDP => dUTP. ATP + dUDP <=> ADP + dUTP (R02331, EC 2.7.4.6). Catalysed by nucleoside-diphosphate kinase: Ga0123462_1024.

Reaction sequence 5 (genes listed for only part of it):
1. AMP => IMP. Reaction R00181. No gene is listed for this step.
2. IMP => Inosine. IMP + H2O <=> Inosine + Orthophosphate (R01126, EC 3.1.3.5). Catalysed by 5'-nucleotidase: Ga0123462_0850.
3. From the substrate of step 1: AMP => Adenosine. AMP + H2O <=> Adenosine + Orthophosphate (R00183, EC 3.1.3.5). Catalysed by 5'-nucleotidase: Ga0123462_0850.
4. Adenosine => Inosine. Adenosine + H2O <=> Inosine + Ammonia (R01560, EC 3.5.4.4). Catalysed by purine-nucleoside/S-methyl-5'-thioadenosine phosphorylase / adenosine deaminase: Ga0123462_0726.
5. Inosine <=> Hypoxanthine. Inosine + Orthophosphate <=> Hypoxanthine + alpha-D-Ribose 1-phosphate (R01863, EC 2.4.2.1). Catalysed by purine-nucleoside/S-methyl-5'-thioadenosine phosphorylase / adenosine deaminase: Ga0123462_0726; purine/pyrimidine-nucleoside phosphorylase: Ga0123462_0428.
6. Hypoxanthine => Xanthine. Reaction R01768 or R01769. No gene is listed for this step.
7. Xanthine => Urate. Reaction R02103 or R02107. No gene is listed for this step.

Reaction sequence 6 (genes listed for only part of it):
1. GMP => Guanosine. GMP + H2O <=> Guanosine + Orthophosphate (R01227, EC 3.1.3.5). Catalysed by 5'-nucleotidase: Ga0123462_0850.
2. Guanosine <=> Guanine. Guanosine + Orthophosphate <=> Guanine + alpha-D-Ribose 1-phosphate (R02147, EC 2.4.2.1). Catalysed by purine-nucleoside/S-methyl-5'-thioadenosine phosphorylase / adenosine deaminase: Ga0123462_0726; purine/pyrimidine-nucleoside phosphorylase: Ga0123462_0428.
3. Guanine => Xanthine. Reaction R01676. No gene is listed for this step.
4. Xanthine => Urate. Reaction R02103 or R02107. No gene is listed for this step.

Further reactions:
- (S)-Allantoin <=> Allantoate. (S)-Allantoin + H2O <=> Allantoate (R02425, EC 3.5.2.5). Catalysed by allantoinase: Ga0123462_0740.
- D-Ribose 5-phosphate => 5-Phospho-alpha-D-ribose 1-diphosphate. ATP + D-Ribose 5-phosphate <=> AMP + 5-Phospho-alpha-D-ribose 1-diphosphate (R01049, EC 2.7.6.1). Catalysed by ribose-phosphate pyrophosphokinase: Ga0123462_0495, Ga0123462_0808.
- 1-(5'-Phosphoribosyl)-5-amino-4-imidazolecarboxamide <=> 5-Amino-4-imidazolecarboxyamide. 1-(5'-Phosphoribosyl)-5-amino-4-imidazolecarboxamide + Diphosphate <=> 5-Amino-4-imidazolecarboxyamide + 5-Phospho-alpha-D-ribose 1-diphosphate (R04378, EC 2.4.2.7). Catalysed by adenine phosphoribosyltransferase: Ga0123462_1035.
- dAMP <=> dADP. ATP + dAMP <=> ADP + dADP (R01547, EC 2.7.4.3). Catalysed by adenylate kinase: Ga0123462_1916.
- dAMP <=> Deoxyadenosine. dAMP + H2O <=> Deoxyadenosine + Orthophosphate (R02088, EC 3.1.3.5). Catalysed by 5'-nucleotidase: Ga0123462_0850.
- AMP <=> Adenine. AMP + Diphosphate <=> Adenine + 5-Phospho-alpha-D-ribose 1-diphosphate (R00190, EC 2.4.2.7). Catalysed by adenine phosphoribosyltransferase: Ga0123462_1035.
- Adenosine <=> Adenine. Adenosine + Orthophosphate <=> Adenine + alpha-D-Ribose 1-phosphate (R01561, EC 2.4.2.1). Catalysed by purine-nucleoside/S-methyl-5'-thioadenosine phosphorylase / adenosine deaminase: Ga0123462_0726; purine/pyrimidine-nucleoside phosphorylase: Ga0123462_0428.
- Xanthosine 5'-phosphate => Xanthosine. Xanthosine 5'-phosphate + H2O <=> Xanthosine + Orthophosphate (R02719, EC 3.1.3.5). Catalysed by 5'-nucleotidase: Ga0123462_0850.
- Xanthosine <=> Xanthine. Xanthosine + Orthophosphate <=> Xanthine + alpha-D-Ribose 1-phosphate (R02297, EC 2.4.2.1). Catalysed by purine/pyrimidine-nucleoside phosphorylase: Ga0123462_0428.
- P1,P4-Bis(5'-adenosyl)tetraphosphate => ADP. P1,P4-Bis(5'-adenosyl)tetraphosphate + H2O <=> 2 ADP (R00125, EC 3.6.1.41). Catalysed by bis(5'-nucleosyl)-tetraphosphatase (symmetrical): Ga0123462_1167.
- ATP => 3',5'-Cyclic AMP. ATP <=> 3',5'-Cyclic AMP + Diphosphate (R00089, EC 4.6.1.1). Catalysed by adenylate cyclase: Ga0123462_0319, Ga0123462_0378, Ga0123462_0731, Ga0123462_0896, Ga0123462_1267, Ga0123462_1406, Ga0123462_2092.
- 3',5'-Cyclic AMP => AMP. 3',5'-Cyclic AMP + H2O <=> AMP (R00191, EC 3.1.4.53). Catalysed by 3',5'-cyclic-AMP phosphodiesterase: Ga0123462_1562.
- dGTP => dGMP. dGTP + H2O <=> dGMP + Diphosphate (R01855, EC 3.6.1.-). Catalysed by XTP/dITP diphosphohydrolase: Ga0123462_0347.
- dGMP <=> Deoxyguanosine. dGMP + H2O <=> Deoxyguanosine + Orthophosphate (R01968, EC 3.1.3.5). Catalysed by 5'-nucleotidase: Ga0123462_0850.
- dGMP <=> dGDP. ATP + dGMP <=> ADP + dGDP (R02090, EC 2.7.4.8). Catalysed by guanylate kinase: Ga0123462_1212.
- N6-Succino-2-amino-2'-deoxyadenylate => dZMP. N6-Succino-2-amino-2'-deoxyadenylate <=> dZMP + Fumarate (R12851, EC 4.3.2.2). Catalysed by adenylosuccinate lyase: Ga0123462_0524.
- dZMP => dZDP. dZMP + ATP <=> dZDP + ADP (R12852, EC 2.7.4.8). Catalysed by guanylate kinase: Ga0123462_1212.
- dZDP => dZTP. dZDP + ATP <=> dZTP + ADP (R12853, EC 2.7.4.6). Catalysed by nucleoside-diphosphate kinase: Ga0123462_1024.
- dGTP => Deoxyguanosine. dGTP + H2O <=> Deoxyguanosine + Triphosphate (R01856, EC 3.1.5.1). Catalysed by dGTPase: Ga0123462_0580.
- GTP => Guanosine 3'-diphosphate 5'-triphosphate. ATP + GTP <=> AMP + Guanosine 3'-diphosphate 5'-triphosphate (R00429, EC 2.7.6.5). Catalysed by GTP pyrophosphokinase: Ga0123462_1435; GTP diphosphokinase / guanosine-3',5'-bis(diphosphate) 3'-diphosphatase: Ga0123462_1210.
- Guanosine 3'-diphosphate 5'-triphosphate <=> Guanosine 3',5'-bis(diphosphate). Guanosine 3'-diphosphate 5'-triphosphate + H2O <=> Guanosine 3',5'-bis(diphosphate) + Orthophosphate (R03409, EC 3.6.1.11, 3.6.1.40). Catalysed by exopolyphosphatase / guanosine-5'-triphosphate,3'-diphosphate pyrophosphatase: Ga0123462_0594, Ga0123462_0625.
- Guanosine 3',5'-bis(diphosphate) <=> GDP. Guanosine 3',5'-bis(diphosphate) + H2O <=> GDP + Diphosphate (R00336, EC 3.1.7.2). Catalysed by GTP diphosphokinase / guanosine-3',5'-bis(diphosphate) 3'-diphosphatase: Ga0123462_1210.
- GTP => 3',5'-Cyclic GMP. GTP <=> 3',5'-Cyclic GMP + Diphosphate (R00434, EC 4.6.1.1). Catalysed by adenylate cyclase: Ga0123462_0319, Ga0123462_0378, Ga0123462_0731, Ga0123462_0896, Ga0123462_1267, Ga0123462_1406, Ga0123462_2092.
- IDP <=> ITP. ATP + IDP <=> ADP + ITP (R00722, EC 2.7.4.6). Catalysed by nucleoside-diphosphate kinase: Ga0123462_1024.
- ITP => IMP. ITP + H2O <=> IMP + Diphosphate (R00720, EC 3.6.1.66). Catalysed by XTP/dITP diphosphohydrolase: Ga0123462_0347.
- ADP-ribose => D-Ribose 5-phosphate. ADP-ribose + H2O <=> AMP + D-Ribose 5-phosphate (R01054, EC 3.6.1.13, 3.6.1.-). Catalysed by ADP-ribose diphosphatase: Ga0123462_0010.
- alpha-D-Ribose 1-phosphate <=> D-Ribose 5-phosphate (R01057, EC 5.4.2.2). Catalysed by phosphoglucomutase: Ga0123462_1342; phosphomannomutase / phosphoglucomutase: Ga0123462_0811.
- XTP => Xanthosine 5'-phosphate. XTP + H2O <=> Xanthosine 5'-phosphate + Diphosphate (R02720, EC 3.6.1.66). Catalysed by XTP/dITP diphosphohydrolase: Ga0123462_0347.
- dIDP <=> dITP. ATP + dIDP <=> ADP + dITP (R03530, EC 2.7.4.6). Catalysed by nucleoside-diphosphate kinase: Ga0123462_1024.
- dITP => 2'-Deoxyinosine 5'-phosphate. dITP + H2O <=> 2'-Deoxyinosine 5'-phosphate + Diphosphate (R03531, EC 3.6.1.66). Catalysed by XTP/dITP diphosphohydrolase: Ga0123462_0347.
- 2',3'-Cyclic AMP => 3'-AMP. 2',3'-Cyclic AMP + H2O <=> 3'-AMP (R03537, EC 3.1.4.16). Catalysed by 2',3'-cyclic-nucleotide 2'-phosphodiesterase: Ga0123462_0097.
- 2',3'-Cyclic GMP => Guanosine 3'-phosphate. 2',3'-Cyclic GMP + H2O <=> Guanosine 3'-phosphate (R05135, EC 3.1.4.16). Catalysed by 2',3'-cyclic-nucleotide 2'-phosphodiesterase: Ga0123462_0097.
- Sulfate => Adenylyl sulfate. ATP + Sulfate <=> Diphosphate + Adenylyl sulfate (R00529, EC 2.7.7.4). Catalysed by sulfate adenylyltransferase subunit 1: Ga0123462_0407; sulfate adenylyltransferase subunit 2: Ga0123462_0406.
- Adenylyl sulfate => 3'-Phosphoadenylyl sulfate. ATP + Adenylyl sulfate <=> ADP + 3'-Phosphoadenylyl sulfate (R00509, EC 2.7.1.25). Catalysed by adenylylsulfate kinase: Ga0123462_1155.

The pathway described above: Purine metabolism - Mariprofundus ferrinatatus
KEGG pathway mfn00230
Class: Metabolism > Nucleotide metabolism

Modules complete in this genome:
- Adenine ribonucleotide biosynthesis, IMP => ADP,ATP (M00049)
- Guanine ribonucleotide biosynthesis, IMP => GDP,GTP (M00050)
- PRPP biosynthesis, ribose-5P => PRPP (M00005)
